Organism: Balneicella halophila. Proteins placed by automatic annotation (unreviewed entries).

Sub-pathway: L-homoserine from L-aspartate
Step 1 of 3: aspartate kinase (EC 2.7.2.4). Genes: C7377_1339 (A0A7L4UQ39)
  L-aspartate + ATP = 4-phospho-L-aspartate + ADP [RHEA:23776]
Step 2 of 3: aspartate-semialdehyde dehydrogenase (EC 1.2.1.11). Genes: asd (C7377_0481, A0A7L4UQX6)
  L-aspartate 4-semialdehyde + phosphate + NADP(+) = 4-phospho-L-aspartate + NADPH + H(+) [RHEA:24284]

Pathway: L-methionine biosynthesis via de novo pathway (amino-acid biosynthesis) in Balneicella halophila.
